A KEGG organism pathway
Organism: Janibacter limosus (Prokaryotes > Bacteria > Actinomycetota > Janibacter)
The steps and any description are KEGG's general ones. This genome's genes are matched to them by orthology.
Only part of this genome's gene assignments is listed here.

## Reaction sequence 1
Step 1: L-Aspartate => 4-Phospho-L-aspartate. ATP + L-Aspartate <=> ADP + 4-Phospho-L-aspartate (R00480, EC 2.7.2.4). Catalysed by aspartate kinase: EXU32_01185.
Step 2: 4-Phospho-L-aspartate => L-Aspartate 4-semialdehyde. L-Aspartate 4-semialdehyde + Orthophosphate + NADP+ <=> 4-Phospho-L-aspartate + NADPH + H+ (R02291, EC 1.2.1.11). Catalysed by aspartate-semialdehyde dehydrogenase: EXU32_01190, EXU32_04845.
Step 3: L-Aspartate 4-semialdehyde => (2S,4S)-4-Hydroxy-2,3,4,5-tetrahydrodipicolinate. L-Aspartate 4-semialdehyde + Pyruvate <=> (2S,4S)-4-Hydroxy-2,3,4,5-tetrahydrodipicolinate + H2O (R10147, EC 4.3.3.7). Catalysed by 4-hydroxy-tetrahydrodipicolinate synthase: dapA (EXU32_04370), dapA (EXU32_07025), EXU32_08400.
Step 4: (2S,4S)-4-Hydroxy-2,3,4,5-tetrahydrodipicolinate => 2,3,4,5-Tetrahydrodipicolinate. 2,3,4,5-Tetrahydrodipicolinate + NAD+ + H2O <=> (2S,4S)-4-Hydroxy-2,3,4,5-tetrahydrodipicolinate + NADH + H+ (R04198, EC 1.17.1.8). Catalysed by 4-hydroxy-tetrahydrodipicolinate reductase: EXU32_04320. Alternatively: 2,3,4,5-Tetrahydrodipicolinate + NADP+ + H2O <=> (2S,4S)-4-Hydroxy-2,3,4,5-tetrahydrodipicolinate + NADPH + H+ (R04199, EC 1.17.1.8). Catalysed by 4-hydroxy-tetrahydrodipicolinate reductase: EXU32_04320.
Step 5: 2,3,4,5-Tetrahydrodipicolinate => N-Succinyl-2-L-amino-6-oxoheptanedioate. Succinyl-CoA + 2,3,4,5-Tetrahydrodipicolinate + H2O <=> CoA + N-Succinyl-2-L-amino-6-oxoheptanedioate (R04365, EC 2.3.1.117). Catalysed by 2,3,4,5-tetrahydropyridine-2,6-dicarboxylate N-succinyltransferase: dapD (EXU32_11440).
Step 6: N-Succinyl-2-L-amino-6-oxoheptanedioate <=> N-Succinyl-LL-2,6-diaminoheptanedioate. N-Succinyl-LL-2,6-diaminoheptanedioate + 2-Oxoglutarate <=> N-Succinyl-2-L-amino-6-oxoheptanedioate + L-Glutamate (R04475, EC 2.6.1.17). Catalysed by acetylornithine/N-succinyldiaminopimelate aminotransferase: EXU32_05350; N-succinyldiaminopimelate aminotransferase: dapC (EXU32_09750).
Step 7: N-Succinyl-LL-2,6-diaminoheptanedioate => LL-2,6-Diaminoheptanedioate. N-Succinyl-LL-2,6-diaminoheptanedioate + H2O <=> Succinate + LL-2,6-Diaminoheptanedioate (R02734, EC 3.5.1.18). Catalysed by succinyl-diaminopimelate desuccinylase: EXU32_11435.
Step 8: LL-2,6-Diaminoheptanedioate <=> meso-2,6-Diaminoheptanedioate (R02735, EC 5.1.1.7). Catalysed by diaminopimelate epimerase: EXU32_04530.
Step 9: meso-2,6-Diaminoheptanedioate => L-Lysine. meso-2,6-Diaminoheptanedioate <=> L-Lysine + CO2 (R00451, EC 4.1.1.20). Catalysed by diaminopimelate decarboxylase: lysA (EXU32_10645).

## Further reactions
  meso-2,6-Diaminoheptanedioate => UDP-N-acetylmuramoyl-L-alanyl-gamma-D-glutamyl-meso-2,6-diaminopimelate. ATP + UDP-N-acetylmuramoyl-L-alanyl-D-glutamate + meso-2,6-Diaminoheptanedioate <=> ADP + Orthophosphate + UDP-N-acetylmuramoyl-L-alanyl-gamma-D-glutamyl-meso-2,6-diaminopimelate (R02788, EC 6.3.2.13). Catalysed by UDP-N-acetylmuramoyl-L-alanyl-D-glutamate--2,6-diaminopimelate ligase: EXU32_08855.
  UDP-N-acetylmuramoyl-L-alanyl-gamma-D-glutamyl-meso-2,6-diaminopimelate => UDP-N-acetylmuramoyl-L-alanyl-D-glutamyl-6-carboxy-L-lysyl-D-alanyl-D-alanine. ATP + UDP-N-acetylmuramoyl-L-alanyl-gamma-D-glutamyl-meso-2,6-diaminopimelate + D-Alanyl-D-alanine <=> ADP + Orthophosphate + UDP-N-acetylmuramoyl-L-alanyl-D-glutamyl-6-carboxy-L-lysyl-D-alanyl-D-alanine (R04617, EC 6.3.2.10). Catalysed by UDP-N-acetylmuramoyl-tripeptide--D-alanyl-D-alanine ligase: murF (EXU32_08850).
  L-Homoserine <=> L-Aspartate 4-semialdehyde. L-Homoserine + NAD+ <=> L-Aspartate 4-semialdehyde + NADH + H+ (R01773, EC 1.1.1.3). Catalysed by homoserine dehydrogenase: EXU32_10640.
  L-Homoserine <=> L-Aspartate 4-semialdehyde. L-Homoserine + NADP+ <=> L-Aspartate 4-semialdehyde + NADPH + H+ (R01775, EC 1.1.1.3). Catalysed by homoserine dehydrogenase: EXU32_10640.

The pathway described above: Lysine biosynthesis - Janibacter limosus
KEGG pathway jli00300
Class: Metabolism > Amino acid metabolism

## Modules complete in this genome
  Lysine biosynthesis, succinyl-DAP pathway, aspartate => lysine (M00016)
